# Thiamine metabolism - Aliarcobacter faecis
KEGG pathway afc00730
Organism: Aliarcobacter faecis (Prokaryotes > Bacteria > Campylobacterota > Aliarcobacter)
Derived from the reference map by orthology, which does not show that the pathway is active here.
Class: Metabolism > Metabolism of cofactors and vitamins

Thiamine salvage pathway, HMP/HET => TMP (module M00899, complete in this genome)
1. 5-(2-Hydroxyethyl)-4-methylthiazole => 4-Methyl-5-(2-phosphooxyethyl)thiazole. ATP + 5-(2-Hydroxyethyl)-4-methylthiazole <=> ADP + 4-Methyl-5-(2-phosphooxyethyl)thiazole (R04448, EC 2.7.1.50). Catalysed by hydroxyethylthiazole kinase: thiM (AFAEC_2142).
2. New starting compound: 4-Amino-5-hydroxymethyl-2-methylpyrimidine => 4-Amino-2-methyl-5-(phosphooxymethyl)pyrimidine. ATP + 4-Amino-5-hydroxymethyl-2-methylpyrimidine <=> ADP + 4-Amino-2-methyl-5-(phosphooxymethyl)pyrimidine (R03471, EC 2.7.1.49). Catalysed by hydroxymethylpyrimidine/phosphomethylpyrimidine kinase: thiD (AFAEC_2141).
3. 4-Amino-2-methyl-5-(phosphooxymethyl)pyrimidine => 4-Amino-5-hydroxymethyl-2-methylpyrimidine diphosphate. ATP + 4-Amino-2-methyl-5-(phosphooxymethyl)pyrimidine <=> ADP + 4-Amino-5-hydroxymethyl-2-methylpyrimidine diphosphate (R04509, EC 2.7.4.7). Catalysed by hydroxymethylpyrimidine/phosphomethylpyrimidine kinase: thiD.
4. 4-Amino-5-hydroxymethyl-2-methylpyrimidine diphosphate + 4-Methyl-5-(2-phosphooxyethyl)thiazole => Thiamin monophosphate. 4-Amino-5-hydroxymethyl-2-methylpyrimidine diphosphate + 4-Methyl-5-(2-phosphooxyethyl)thiazole <=> Diphosphate + Thiamin monophosphate (R03223, EC 2.5.1.3). Catalysed by thiamine-phosphate pyrophosphorylase: AFAEC_0268, thiE (AFAEC_0522).

Thiamine biosynthesis, prokaryotes, AIR (+ DXP/tyrosine) => TMP/TPP (module M00127, partly present)
1. Sulfur-carrier protein => Adenylyl-[sulfur-carrier protein]. Reaction R07459. No gene is listed for this step.
2. Adenylyl-[sulfur-carrier protein] => Thiocarboxy-[sulfur-carrier protein]. [Enzyme]-S-sulfanylcysteine + Adenylyl-[sulfur-carrier protein] + Reduced acceptor <=> AMP + Thiocarboxy-[sulfur-carrier protein] + [Enzyme]-cysteine + Acceptor (R07461, EC 2.8.1.4). Catalysed by tRNA uracil 4-sulfurtransferase: thiI (AFAEC_0862).
3. New starting compound: L-Tyrosine => Iminoglycine. Reaction R10246. No gene is listed for this step.
4. 1-Deoxy-D-xylulose 5-phosphate + Iminoglycine + Thiocarboxy-[sulfur-carrier protein] => 2-[(2R,5Z)-2-Carboxy-4-methylthiazol-5(2H)-ylidene]ethyl phosphate. 1-Deoxy-D-xylulose 5-phosphate + Iminoglycine + Thiocarboxy-[sulfur-carrier protein] <=> 2-[(2R,5Z)-2-Carboxy-4-methylthiazol-5(2H)-ylidene]ethyl phosphate + Sulfur-carrier protein + 2 H2O (R10247, EC 2.8.1.10). Catalysed by thiazole synthase: thiG (AFAEC_2091).
5. 2-[(2R,5Z)-2-Carboxy-4-methylthiazol-5(2H)-ylidene]ethyl phosphate => 2-(2-Carboxy-4-methylthiazol-5-yl)ethyl phosphate. Reaction R09977. No gene is listed for this step.
6. New starting compound: Aminoimidazole ribotide => 4-Amino-2-methyl-5-(phosphooxymethyl)pyrimidine. Aminoimidazole ribotide + S-Adenosyl-L-methionine <=> 4-Amino-2-methyl-5-(phosphooxymethyl)pyrimidine + 5'-Deoxyadenosine + L-Methionine + Formate + CO (R03472, EC 4.1.99.17). Catalysed by phosphomethylpyrimidine synthase: thiC (AFAEC_0737).
7. 4-Amino-2-methyl-5-(phosphooxymethyl)pyrimidine => 4-Amino-5-hydroxymethyl-2-methylpyrimidine diphosphate. Reaction R04509 (thiD), as in step 3 of module M00899.
8. 4-Amino-5-hydroxymethyl-2-methylpyrimidine diphosphate + 2-(2-Carboxy-4-methylthiazol-5-yl)ethyl phosphate => Thiamin monophosphate. 4-Amino-5-hydroxymethyl-2-methylpyrimidine diphosphate + 2-(2-Carboxy-4-methylthiazol-5-yl)ethyl phosphate <=> Thiamin monophosphate + Diphosphate + CO2 (R10712, EC 2.5.1.3). Catalysed by thiamine-phosphate pyrophosphorylase: AFAEC_0268, thiE.
9. Thiamin monophosphate => Thiamin diphosphate. ATP + Thiamin monophosphate <=> ADP + Thiamin diphosphate (R00617, EC 2.7.4.16). Catalysed by thiamine-monophosphate kinase: thiL (AFAEC_1518).

Further reactions
Thiamin diphosphate => Thiamin triphosphate. Thiamin diphosphate + ADP <=> Thiamin triphosphate + AMP (R11319, EC 2.7.4.3). Catalysed by adenylate kinase: adk (AFAEC_1479), adkII (AFAEC_1480).
Thiamine => 4-Amino-5-hydroxymethyl-2-methylpyrimidine + 5-(2-Hydroxyethyl)-4-methylthiazole. Thiamine + H2O <=> 4-Amino-5-hydroxymethyl-2-methylpyrimidine + 5-(2-Hydroxyethyl)-4-methylthiazole + H+ (R02133, EC 3.5.99.2). Catalysed by thiaminase (transcriptional activator TenA): AFAEC_2143.
4-Amino-5-aminomethyl-2-methylpyrimidine => 4-Amino-5-hydroxymethyl-2-methylpyrimidine. 4-Amino-5-aminomethyl-2-methylpyrimidine + H2O <=> 4-Amino-5-hydroxymethyl-2-methylpyrimidine + Ammonia (R09993, EC 3.5.99.2). Catalysed by thiaminase (transcriptional activator TenA): AFAEC_2143.
D-Glyceraldehyde 3-phosphate + Pyruvate => 1-Deoxy-D-xylulose 5-phosphate. Pyruvate + D-Glyceraldehyde 3-phosphate <=> 1-Deoxy-D-xylulose 5-phosphate + CO2 (R05636, EC 2.2.1.7). Catalysed by 1-deoxy-D-xylulose-5-phosphate synthase: dxs (AFAEC_0214).
[Enzyme]-cysteine + L-Cysteine => [Enzyme]-S-sulfanylcysteine. [Enzyme]-cysteine + L-Cysteine <=> [Enzyme]-S-sulfanylcysteine + L-Alanine (R07460, EC 2.8.1.7). Catalysed by cysteine desulfurase: AFAEC_0807.

Modules complete in this genome
Thiamine salvage pathway, HMP/HET => TMP (M00899)
